EMBL GEMs Halomonas utahensis P halo: Aromatic Compounds Degradation, B Ketoadipate pathway
Organism: Halomonas utahensis P halo
6 reactions and 2 genes.
The model file names no subsystems; reactions are grouped by the subsystem or pathway that their identifiers have in BiGG, VMH, KEGG or MetaCyc, so a group may be only a fragment of its pathway.

1. Dehydroshikimate dehydratase, EC 4.2.1.118
   3-Dehydroshikimate -> H2O + 3,4-Dihydroxybenzoate  (cytosol)

2. Protocatechuate 3 4 dioxygenase, EC 1.13.11.3
   O2 + 3,4-Dihydroxybenzoate -> 2 H+ + Cis,cis-Butadiene-1,2,4-tricarboxylate  (cytosol)

3. MUCCY kt, EC 5.5.1.2
   H+ + Cis,cis-Butadiene-1,2,4-tricarboxylate -> 4-Carboxymuconolactone  (cytosol)

4. 4CMLCL kt, EC 4.1.1.44
   H+ + 4-Carboxymuconolactone -> CO2 + 5-Oxo-4,5-dihydrofuran-2-acetate  (cytosol)
   Genes: WP_077531696.1

5. 3-oxoadipate enol-lactone hydrolase, EC 3.1.1.24
   H2O + 5-Oxo-4,5-dihydrofuran-2-acetate -> H+ + 3-Oxoadipate  (cytosol)
   Genes: WP_077531686.1

6. 3-oxoadipate CoA-transferase, EC 2.8.3.6
   Succinyl-CoA + 3-Oxoadipate -> 3-Oxoadipyl-CoA + Succinate  (cytosol)

Genes: WP_077531696.1, WP_077531686.1